Pathway: Ribosome - Planctobacterium marinum
KEGG pathway pmaw03010
Organism: Planctobacterium marinum (Prokaryotes > Bacteria > other Gammaproteobacteria > Planctobacterium)
Derived from the reference map by orthology, which does not show that the pathway is active here.
Only part of this genome's gene assignments is listed here.
Class: Genetic Information Processing > Translation

## Genes
MACH26_r00090: 16S ribosomal RNA [K01977]
rplA (MACH26_35560): large subunit ribosomal protein L1 [K02863]
rplJ (MACH26_35550): large subunit ribosomal protein L10 [K02864]
rplK (MACH26_35570): large subunit ribosomal protein L11 [K02867]
rplN (MACH26_06000): large subunit ribosomal protein L14 [K02874]
rplO (MACH26_06090): large subunit ribosomal protein L15 [K02876]
rplP (MACH26_35180): large subunit ribosomal protein L16 [K02878]
rplQ (MACH26_06150): large subunit ribosomal protein L17 [K02879]
rplR (MACH26_06060): large subunit ribosomal protein L18 [K02881]
rplB (MACH26_35220): large subunit ribosomal protein L2 [K02886]
rplT (MACH26_18380): large subunit ribosomal protein L20 [K02887]
rplU (MACH26_09280): large subunit ribosomal protein L21 [K02888]
rplV (MACH26_35200): large subunit ribosomal protein L22 [K02890]
rplW (MACH26_35230): large subunit ribosomal protein L23 [K02892]
rplX (MACH26_06010): large subunit ribosomal protein L24 [K02895]
rplY (MACH26_19640): large subunit ribosomal protein L25 [K02897]
rpmA (MACH26_09290): large subunit ribosomal protein L27 [K02899]
rpmB (MACH26_00510): large subunit ribosomal protein L28 [K02902]
rpmC (MACH26_35170): large subunit ribosomal protein L29 [K02904]
rplC (MACH26_35250): large subunit ribosomal protein L3 [K02906]
rpmD (MACH26_06080): large subunit ribosomal protein L30 [K02907]
rpmE (MACH26_41790): large subunit ribosomal protein L31 [K02909]
rpmF (MACH26_21710): large subunit ribosomal protein L32 [K02911]
rpmG (MACH26_00520): large subunit ribosomal protein L33 [K02913]
rpmI (MACH26_18370): large subunit ribosomal protein L35 [K02916]
MACH26_13660: hypothetical protein [K02919]
rplD (MACH26_35240): large subunit ribosomal protein L4 [K02926]
rplE (MACH26_06020): large subunit ribosomal protein L5 [K02931]
rplL (MACH26_35540): large subunit ribosomal protein L7/L12 [K02935]
rplI (MACH26_34850): large subunit ribosomal protein L9 [K02939]
rpsA (MACH26_21820): small subunit ribosomal protein S1 [K02945]
rpsK (MACH26_06120): small subunit ribosomal protein S11 [K02948]
rpsL (MACH26_35500): small subunit ribosomal protein S12 [K02950]
rpsM (MACH26_06110): small subunit ribosomal protein S13 [K02952]
rpsN (MACH26_06030): small subunit ribosomal protein S14 [K02954]
rpsO (MACH26_12290): small subunit ribosomal protein S15 [K02956]
rpsP (MACH26_17500): small subunit ribosomal protein S16 [K02959]
rpsQ (MACH26_35160): small subunit ribosomal protein S17 [K02961]
rpsR (MACH26_34860): small subunit ribosomal protein S18 [K02963]
rpsS (MACH26_35210): small subunit ribosomal protein S19 [K02965]
rpsB (MACH26_31150): small subunit ribosomal protein S2 [K02967]
rpsT (MACH26_11970): small subunit ribosomal protein S20 [K02968]
rpsU (MACH26_08020): small subunit ribosomal protein S21 [K02970]
rpsC (MACH26_35190): small subunit ribosomal protein S3 [K02982]
rpsD (MACH26_06130): small subunit ribosomal protein S4 [K02986]
rpsE (MACH26_06070): small subunit ribosomal protein S5 [K02988]
rpsF (MACH26_34870): small subunit ribosomal protein S6 [K02990]
rpsG (MACH26_35490): small subunit ribosomal protein S7 [K02992]
rpsH (MACH26_06040): small subunit ribosomal protein S8 [K02994]
rpsI (MACH26_07360): small subunit ribosomal protein S9 [K02996]
